RNA biosynthesis > organelle machinery > RNA polymerase activities
Gossypium hirsutum, MapMan bin assignment (PLAZA 5.0)

Identifier: 15.6.1
Parent bin: RNA biosynthesis > organelle machinery
Child terms with annotated genes: RNA biosynthesis > organelle machinery > RNA polymerase activities > nuclear-encoded organellar RNA polymerase (NEP) (8); RNA biosynthesis > organelle machinery > RNA polymerase activities > plastid-encoded RNA polymerase (PEP) complex (58)

RNA biosynthesis > organelle machinery > RNA polymerase activities > nuclear-encoded organellar RNA polymerase (NEP) (8):
- Gohir.A11G160700
- Gohir.D11G167000
- Gohir.D12G161900
- Gohir.D05G009100
- Gohir.A05G008300
- Gohir.A03G092501
- Gohir.A03G081100
- Gohir.A12G158600

RNA biosynthesis > organelle machinery > RNA polymerase activities > plastid-encoded RNA polymerase (PEP) complex (58):
Gohir.A05G011700, Gohir.A10G122700, Gohir.D12G163600, Gohir.D13G060300, Gohir.A12G248800, Gohir.D10G143300, Gohir.A04G087000, Gohir.A07G053200, Gohir.D05G012700, Gohir.A07G186700, Gohir.D06G063650, Gohir.D02G165800, Gohir.D06G119900, Gohir.D05G321100, Gohir.A07G100500, Gohir.A12G276600, Gohir.A12G160200, Gohir.D05G148400, Gohir.D12G277600, Gohir.D05G012400, Gohir.D07G049600, Gohir.D04G177700, Gohir.A13G061700, Gohir.A05G318900, Gohir.D10G193500,
Gohir.A05G146100, Gohir.A12G229900, Gohir.D04G000055, Gohir.A10G186600, Gohir.1Z050334, Gohir.D12G231000, Gohir.A12G025100, Gohir.D02G078200, Gohir.A07G045200, Gohir.A09G245632, Gohir.D08G172900, Gohir.D01G102099, Gohir.A13G103100, Gohir.A03G142500, Gohir.D07G167200, Gohir.D07G104700, Gohir.D02G179050, Gohir.D04G127300, Gohir.D07G057600, Gohir.D04G000085, Gohir.A03G016800, Gohir.A04G134500, Gohir.D07G215200, Gohir.A06G115100, Gohir.A07G159200,
Gohir.D03G151100, Gohir.A05G326924, Gohir.D07G193200, Gohir.A02G071000, Gohir.A09G162800, Gohir.D08G194628, Gohir.D13G106200, Gohir.A08G151800
